Protein homeostasis > ubiquitin-proteasome system > ubiquitin-fold protein conjugation > ubiquitin conjugation (ubiquitylation) > ubiquitin-ligase E3 activities > RING-domain E3 ligase activities > RING-H2-class ligase activities
Oryza sativa ssp. indica, MapMan bin assignment (PLAZA 5.0)

Identifier: 19.2.2.1.4.3.3
Parent bin: Protein homeostasis > ubiquitin-proteasome system > ubiquitin-fold protein conjugation > ubiquitin conjugation (ubiquitylation) > ubiquitin-ligase E3 activities > RING-domain E3 ligase activities
Child terms with annotated genes: Protein homeostasis > ubiquitin-proteasome system > ubiquitin-fold protein conjugation > ubiquitin conjugation (ubiquitylation) > ubiquitin-ligase E3 activities > RING-domain E3 ligase activities > RING-H2-class ligase activities > ATL-subclass ligase (54); Protein homeostasis > ubiquitin-proteasome system > ubiquitin-fold protein conjugation > ubiquitin conjugation (ubiquitylation) > ubiquitin-ligase E3 activities > RING-domain E3 ligase activities > RING-H2-class ligase activities > BTL-subclass ligase (12); Protein homeostasis > ubiquitin-proteasome system > ubiquitin-fold protein conjugation > ubiquitin conjugation (ubiquitylation) > ubiquitin-ligase E3 activities > RING-domain E3 ligase activities > RING-H2-class ligase activities > CTL-subclass ligase (18); Protein homeostasis > ubiquitin-proteasome system > ubiquitin-fold protein conjugation > ubiquitin conjugation (ubiquitylation) > ubiquitin-ligase E3 activities > RING-domain E3 ligase activities > RING-H2-class ligase activities > ubiquitin protein ligase (BRIZ) (2); Protein homeostasis > ubiquitin-proteasome system > ubiquitin-fold protein conjugation > ubiquitin conjugation (ubiquitylation) > ubiquitin-ligase E3 activities > RING-domain E3 ligase activities > RING-H2-class ligase activities > ubiquitin protein ligase (RFI2) (4); Protein homeostasis > ubiquitin-proteasome system > ubiquitin-fold protein conjugation > ubiquitin conjugation (ubiquitylation) > ubiquitin-ligase E3 activities > RING-domain E3 ligase activities > RING-H2-class ligase activities > ubiquitin protein ligase (RIE1) (8); Protein homeostasis > ubiquitin-proteasome system > ubiquitin-fold protein conjugation > ubiquitin conjugation (ubiquitylation) > ubiquitin-ligase E3 activities > RING-domain E3 ligase activities > RING-H2-class ligase activities > ubiquitin protein ligase (BRH) (2)

Protein homeostasis > ubiquitin-proteasome system > ubiquitin-fold protein conjugation > ubiquitin conjugation (ubiquitylation) > ubiquitin-ligase E3 activities > RING-domain E3 ligase activities > RING-H2-class ligase activities > ATL-subclass ligase (54):
OsR498G0100404400.01, OsR498G0102015300.01, OsR498G0102265800.01, OsR498G0203329000.01, OsR498G0203331500.01, OsR498G0203981000.01, OsR498G0204113000.01, OsR498G0204121600.01, OsR498G0204154900.01, OsR498G0204155200.01, OsR498G0204155600.01, OsR498G0204517300.01, OsR498G0204552000.01, OsR498G0204575600.01, OsR498G0204753500.01, OsR498G0204812100.01, OsR498G0204916600.01, OsR498G0205020500.01, OsR498G0305237600.01, OsR498G0305237800.01, OsR498G0305912900.01, OsR498G0306118900.01, OsR498G0408559900.01, OsR498G0409168400.01, OsR498G0409190600.01,
OsR498G0509996000.01, OsR498G0510650500.01, OsR498G0511459500.01, OsR498G0611685200.01, OsR498G0611745700.01, OsR498G0611761500.01, OsR498G0611865600.01, OsR498G0611939200.01, OsR498G0611947800.01, OsR498G0612688700.01, OsR498G0612689800.01, OsR498G0612695100.01, OsR498G0612697700.01, OsR498G0613236200.01, OsR498G0613309900.01, OsR498G0713558500.01, OsR498G0714302100.01, OsR498G0816195500.01, OsR498G0816335900.01, OsR498G0816584800.01, OsR498G0816621000.01, OsR498G0917651200.01, OsR498G0917654200.01, OsR498G0917889400.01, OsR498G1119420800.01,
OsR498G1120490700.01, OsR498G1220943200.01, OsR498G1221448500.01, OsR498G1222033000.01

Protein homeostasis > ubiquitin-proteasome system > ubiquitin-fold protein conjugation > ubiquitin conjugation (ubiquitylation) > ubiquitin-ligase E3 activities > RING-domain E3 ligase activities > RING-H2-class ligase activities > BTL-subclass ligase (12):
- OsR498G0102154700.01
- OsR498G0102775500.01
- OsR498G0305655100.01
- OsR498G0305855900.01
- OsR498G0305953600.01
- OsR498G0307259300.01
- OsR498G0509583500.01
- OsR498G0511080200.01
- OsR498G0611467300.01
- OsR498G1018946600.01
- OsR498G1119332300.01
- OsR498G1220832400.01

Protein homeostasis > ubiquitin-proteasome system > ubiquitin-fold protein conjugation > ubiquitin conjugation (ubiquitylation) > ubiquitin-ligase E3 activities > RING-domain E3 ligase activities > RING-H2-class ligase activities > CTL-subclass ligase (18):
OsR498G0613234400.01, OsR498G0409228800.01, OsR498G0409107500.01, OsR498G0407663700.01, OsR498G0509799000.01, OsR498G0815515100.01, OsR498G0100209200.01, OsR498G0917858700.01, OsR498G0305309500.01, OsR498G0611549100.01, OsR498G0101804400.01, OsR498G0101720400.01, OsR498G0511293700.01, OsR498G0511348700.01, OsR498G0917826400.01, OsR498G0816577900.01, OsR498G0101050300.01, OsR498G0409381900.01

Protein homeostasis > ubiquitin-proteasome system > ubiquitin-fold protein conjugation > ubiquitin conjugation (ubiquitylation) > ubiquitin-ligase E3 activities > RING-domain E3 ligase activities > RING-H2-class ligase activities > ubiquitin protein ligase (BRIZ) (2):
OsR498G0203103600.01 OsR498G0409379800.01

Protein homeostasis > ubiquitin-proteasome system > ubiquitin-fold protein conjugation > ubiquitin conjugation (ubiquitylation) > ubiquitin-ligase E3 activities > RING-domain E3 ligase activities > RING-H2-class ligase activities > ubiquitin protein ligase (RFI2) (4):
OsR498G0816544900.01 OsR498G0509766800.01 OsR498G0100907900.01 OsR498G0917787500.01

Protein homeostasis > ubiquitin-proteasome system > ubiquitin-fold protein conjugation > ubiquitin conjugation (ubiquitylation) > ubiquitin-ligase E3 activities > RING-domain E3 ligase activities > RING-H2-class ligase activities > ubiquitin protein ligase (RIE1) (8):
OsR498G0204510200.01, OsR498G0509856700.01, OsR498G0409099000.01, OsR498G0204907700.01, OsR498G0917151800.01, OsR498G0204725800.01, OsR498G0714245100.01, OsR498G0100266100.01

Protein homeostasis > ubiquitin-proteasome system > ubiquitin-fold protein conjugation > ubiquitin conjugation (ubiquitylation) > ubiquitin-ligase E3 activities > RING-domain E3 ligase activities > RING-H2-class ligase activities > ubiquitin protein ligase (BRH) (2):
- OsR498G0204531800.01
- OsR498G0409138800.01
